Protein modification > phosphorylation > TKL protein kinase superfamily > MLK protein kinase families > protein kinase (MLK-PP2C)
Actinidia chinensis, MapMan bin assignment (PLAZA 5.0)

Identifier: 18.4.1.31.3
Parent bin: Protein modification > phosphorylation > TKL protein kinase superfamily > MLK protein kinase families

Genes assigned to this bin (1):
- Actinidia17970
